L-lysine biosynthesis via DAP pathway in Caldithrix abyssi DSM 13497

Class: Amino-acid biosynthesis. Proteins placed by automatic annotation (unreviewed entries).

Sub-pathway: (S)-tetrahydrodipicolinate from L-aspartate
Step 1 of 4: aspartate kinase (EC 2.7.2.4). Genes: Calab_0494 (H1XRI6), Calab_2272 (H1XWP4)
  L-aspartate + ATP = 4-phospho-L-aspartate + ADP [RHEA:23776]

Sub-pathway: DL-2,6-diaminopimelate from LL-2,6-diaminopimelate
Step 1 of 1: diaminopimelate epimerase (EC 5.1.1.7). Genes: dapF (Calab_2057, H1XUX0)
  (2S,6S)-2,6-diaminopimelate = meso-2,6-diaminopimelate [RHEA:15393]

Sub-pathway: L-lysine from DL-2,6-diaminopimelate
Step 1 of 1: diaminopimelate decarboxylase (EC 4.1.1.20). Genes: lysA (Calab_1979, H1XUA3)
  meso-2,6-diaminopimelate + H(+) = L-lysine + CO2 [RHEA:15101]
